Organism: Canis lupus familiaris
Source: Rat Genome Database Pathway Ontology annotations
Evidence codes: ISO sequence orthology

Genes annotated directly (2):
- CRP (C-reactive protein): ISO PMID:16367929
- C3 (complement C3): ISO PMID:16367929

Pathway: classical complement pathway
The classical complement pathway is one of the three biochemical pathways of the complement system. It is activated by antigen-bound antibodies.
Identifier: PW:0000503
Parent terms: is a complement system pathway
